EMBL GEMs Sulfobacillus thermosulfidooxidans DSM 9293: Glyoxylate Metabolism
Organism: Sulfobacillus thermosulfidooxidans DSM 9293
4 reactions and 5 genes.
The model file names no subsystems; reactions are grouped by the subsystem or pathway that their identifiers have in BiGG, VMH, KEGG or MetaCyc, so a group may be only a fragment of its pathway.

1. Glyoxalate carboligase, EC 4.1.1.47
   2 Glyoxylate + H+ -> 2-Hydroxy-3-oxopropanoate + CO2  (cytosol)
   Genes: WP_020373008.1

2. Glycerate kinase, EC 2.7.1.31
   ATP + (R)-Glycerate -> 3-Phospho-D-glycerate + ADP + H+  (cytosol)
   Genes: WP_051351024.1

3. Glycolate dehydrogenase (NAD), EC 1.1.1.79
   Glyoxylate + H+ + Nicotinamide adenine dinucleotide - reduced -> Glycolate + Nicotinamide adenine dinucleotide  (cytosol)
   Genes: WP_020374091.1 or WP_084660621.1 or WP_084661336.1

4. Glycolate dehydrogenase (NADP), EC 1.1.1.79
   Glyoxylate + H+ + Nicotinamide adenine dinucleotide phosphate - reduced -> Glycolate + Nicotinamide adenine dinucleotide phosphate  (cytosol)
   Genes: WP_020374091.1 or WP_084660621.1

Genes: WP_020373008.1, WP_051351024.1, WP_020374091.1, WP_084660621.1, WP_084661336.1